A KEGG organism pathway
Organism: Lysinibacillus irui (Prokaryotes > Bacteria > Bacilli > Lysinibacillus)
Projected from a reference pathway through KEGG orthologs, so not all of it need apply to this organism.
Only part of this genome's gene assignments is listed here.

Reaction sequence 1
(1) Cob(II)yrinate a,c diamide => Adenosyl cobyrinate a,c diamide. 2 ATP + 2 Cob(II)yrinate a,c diamide + [Reduced NADPH---hemoprotein reductase] <=> 2 Triphosphate + 2 Adenosyl cobyrinate a,c diamide + [Oxidized NADPH---hemoprotein reductase] (R12184, EC 2.5.1.17). Catalysed by cob(I)alamin adenosyltransferase: OU989_02405, OU989_20520; cob(I)alamin adenosyltransferase: OU989_13490.
(2) Adenosyl cobyrinate a,c diamide => Adenosyl cobyrinate hexaamide. Adenosyl cobyrinate a,c diamide + 4 L-Glutamine + 4 ATP + 4 H2O <=> Adenosyl cobyrinate hexaamide + 4 L-Glutamate + 4 Orthophosphate + 4 ADP (R05225, EC 6.3.5.10). Catalysed by adenosylcobyric acid synthase: OU989_13485.
(3) Adenosyl cobyrinate hexaamide => Adenosyl cobinamide. ATP + Adenosyl cobyrinate hexaamide + (R)-1-Aminopropan-2-ol <=> ADP + Orthophosphate + Adenosyl cobinamide (R07302, EC 6.3.1.10). Catalysed by adenosylcobinamide-phosphate synthase: cbiB (OU989_09060).
(4) Adenosyl cobinamide => Adenosyl cobinamide phosphate. Adenosyl cobinamide + ATP <=> Adenosyl cobinamide phosphate + ADP (R05221, EC 2.7.1.156). Catalysed by adenosylcobinamide kinase / adenosylcobinamide-phosphate guanylyltransferase: OU989_09075. Alternatively: Adenosyl cobinamide + GTP <=> Adenosyl cobinamide phosphate + GDP (R06558, EC 2.7.1.156). Catalysed by adenosylcobinamide kinase / adenosylcobinamide-phosphate guanylyltransferase: OU989_09075.
* Alternative to steps 3-4: Adenosyl cobyrinate hexaamide => Adenosyl cobinamide phosphate. Adenosyl cobyrinate hexaamide + D-1-Aminopropan-2-ol O-phosphate + ATP <=> Adenosyl cobinamide phosphate + ADP + Orthophosphate (R06529, EC 6.3.1.10). Catalysed by adenosylcobinamide-phosphate synthase: cbiB.
(5) Adenosyl cobinamide phosphate => Adenosine-GDP-cobinamide. Adenosyl cobinamide phosphate + GTP <=> Adenosine-GDP-cobinamide + Diphosphate (R05222, EC 2.7.7.62). Catalysed by adenosylcobinamide kinase / adenosylcobinamide-phosphate guanylyltransferase: OU989_09075.
(6) New starting compound: Dimethylbenzimidazole => N1-(5-Phospho-alpha-D-ribosyl)-5,6-dimethylbenzimidazole. Nicotinate D-ribonucleotide + Dimethylbenzimidazole <=> Nicotinate + N1-(5-Phospho-alpha-D-ribosyl)-5,6-dimethylbenzimidazole + H+ (R04148, EC 2.4.2.21). Catalysed by nicotinate-nucleotide--dimethylbenzimidazole phosphoribosyltransferase: cobT (OU989_05335).
(7) N1-(5-Phospho-alpha-D-ribosyl)-5,6-dimethylbenzimidazole => alpha-Ribazole. N1-(5-Phospho-alpha-D-ribosyl)-5,6-dimethylbenzimidazole + H2O <=> alpha-Ribazole + Orthophosphate (R04594, EC 3.1.3.73). Catalysed by alpha-ribazole phosphatase: OU989_09085.
(8) Adenosine-GDP-cobinamide + alpha-Ribazole => Cobamide coenzyme. Cobamide coenzyme + GMP <=> Adenosine-GDP-cobinamide + alpha-Ribazole (R05223, EC 2.7.8.26). Catalysed by adenosylcobinamide-GDP ribazoletransferase: cobS (OU989_09080).

Reaction sequence 2
(1) L-Glutamyl-tRNA(Glu) => (S)-4-Amino-5-oxopentanoate. L-Glutamyl-tRNA(Glu) + NADPH + H+ <=> (S)-4-Amino-5-oxopentanoate + tRNA(Glu) + NADP+ (R04109, EC 1.2.1.70). Catalysed by glutamyl-tRNA reductase: hemA (OU989_15765).
(2) (S)-4-Amino-5-oxopentanoate => 5-Aminolevulinate. 5-Aminolevulinate <=> (S)-4-Amino-5-oxopentanoate (R02272, EC 5.4.3.8). Catalysed by glutamate-1-semialdehyde 2,1-aminomutase: hemL (OU989_15740), OU989_18995.
(3) 5-Aminolevulinate => Porphobilinogen. 2 5-Aminolevulinate <=> Porphobilinogen + 2 H2O (R00036, EC 4.2.1.24). Catalysed by porphobilinogen synthase: hemB (OU989_15745).
(4) Porphobilinogen => Hydroxymethylbilane. 4 Porphobilinogen + H2O <=> Hydroxymethylbilane + 4 Ammonia (R00084, EC 2.5.1.61). Catalysed by hydroxymethylbilane synthase: hemC (OU989_15755).
(5) Hydroxymethylbilane => Uroporphyrinogen III. Hydroxymethylbilane <=> Uroporphyrinogen III + H2O (R03165, EC 4.2.1.75). Catalysed by uroporphyrinogen-III synthase: OU989_15750.
(6) Uroporphyrinogen III => Coproporphyrinogen III. Uroporphyrinogen III <=> Coproporphyrinogen III + 4 CO2 (R03197, EC 4.1.1.37). Catalysed by uroporphyrinogen decarboxylase: hemE (OU989_18555).
(7) Coproporphyrinogen III => Coproporphyrin III. Coproporphyrinogen III + 3 Oxygen <=> Coproporphyrin III + 3 Hydrogen peroxide (R04178, EC 1.3.3.15). Catalysed by protoporphyrinogen/coproporphyrinogen III oxidase: hemY (OU989_18545), OU989_19700.
(8) Coproporphyrin III => Fe-coproporphyrin III. Fe-coproporphyrin III + 2 H+ <=> Coproporphyrin III + Fe2+ (R11329, EC 4.99.1.9). Catalysed by protoporphyrin/coproporphyrin ferrochelatase: hemH (OU989_18550).
(9) Fe-coproporphyrin III => Heme. Fe-coproporphyrin III + 2 Hydrogen peroxide <=> Heme + 2 CO2 + 4 H2O (R11522, EC 1.3.98.5). Catalysed by hydrogen peroxide-dependent heme synthase: OU989_02295.

Reaction sequence 3
(1) L-Glutamyl-tRNA(Glu) => (S)-4-Amino-5-oxopentanoate. Reaction R04109 (hemA), as in step 1 of reaction sequence 2.
(2) (S)-4-Amino-5-oxopentanoate => 5-Aminolevulinate. Reaction R02272 (hemL, OU989_18995), as in step 2 of reaction sequence 2.
(3) 5-Aminolevulinate => Porphobilinogen. Reaction R00036 (hemB), as in step 3 of reaction sequence 2.
(4) Porphobilinogen => Hydroxymethylbilane. Reaction R00084 (hemC), as in step 4 of reaction sequence 2.
(5) Hydroxymethylbilane => Uroporphyrinogen III. Reaction R03165 (OU989_15750), as in step 5 of reaction sequence 2.
(6) Uroporphyrinogen III => Precorrin 2. 2 S-Adenosyl-L-methionine + Uroporphyrinogen III <=> 2 S-Adenosyl-L-homocysteine + Precorrin 2 (R03194, EC 2.1.1.107). Catalysed by uroporphyrin-III C-methyltransferase: cobA (OU989_13500), cobA (OU989_17530).
(7) Precorrin 2 => Sirohydrochlorin. Precorrin 2 + NAD+ <=> Sirohydrochlorin + NADH + H+ (R03947, EC 1.3.1.76). Catalysed by precorrin-2 dehydrogenase: OU989_13505.
(8) Sirohydrochlorin => Siroheme. Siroheme + 2 H+ <=> Fe2+ + Sirohydrochlorin (R02864, EC 4.99.1.4). Catalysed by sirohydrochlorin ferrochelatase: OU989_17525.

Reaction sequence 4
(1) Uroporphyrinogen III => Precorrin 2. Reaction R03194 (cobA), as in step 6 of reaction sequence 3.
(2) Precorrin 2 => Sirohydrochlorin. Reaction R03947 (OU989_13505), as in step 7 of reaction sequence 3.
(3) Sirohydrochlorin => Cobalt-sirohydrochlorin. Sirohydrochlorin + Cobalt ion <=> Cobalt-sirohydrochlorin + 2 H+ (R05807, EC 4.99.1.3). Catalysed by sirohydrochlorin cobaltochelatase: OU989_13550.
(4) Cobalt-sirohydrochlorin => Cobalt-factor III. Cobalt-sirohydrochlorin + S-Adenosyl-L-methionine <=> Cobalt-factor III + S-Adenosyl-L-homocysteine (R05808, EC 2.1.1.151). Catalysed by precorrin-2/cobalt-factor-2 C20-methyltransferase: cobI (OU989_13525).
(5) Cobalt-factor III => Cobalt-precorrin 4. S-Adenosyl-L-methionine + Cobalt-factor III + Reduced acceptor <=> S-Adenosyl-L-homocysteine + Cobalt-precorrin 4 + Acceptor (R11580, EC 2.1.1.272). Catalysed by cobalt-factor III methyltransferase: cobJ (OU989_13555).
(6) Cobalt-precorrin 4 => Cobalt-precorrin 5A. Cobalt-precorrin 4 + S-Adenosyl-L-methionine <=> Cobalt-precorrin 5A + S-Adenosyl-L-homocysteine (R05810, EC 2.1.1.271). Catalysed by precorrin-4/cobalt-precorrin-4 C11-methyltransferase: cobM (OU989_13520).
(7) Cobalt-precorrin 5A => Cobalt-precorrin 5B. Cobalt-precorrin 5A + H2O <=> Cobalt-precorrin 5B + Acetaldehyde (R07772, EC 3.7.1.12). Catalysed by cobalt-precorrin 5A hydrolase: OU989_13515.
(8) Cobalt-precorrin 5B => Cobalt-precorrin 6. Cobalt-precorrin 5B + S-Adenosyl-L-methionine <=> Cobalt-precorrin 6 + S-Adenosyl-L-homocysteine (R07773, EC 2.1.1.195). Catalysed by cobalt-precorrin-5B (C1)-methyltransferase: OU989_13535.
(9) Cobalt-precorrin 6 => Cobalt-dihydro-precorrin 6. Cobalt-precorrin 6 + NADH + H+ <=> Cobalt-dihydro-precorrin 6 + NAD+ (R05812, EC 1.3.1.106). Catalysed by precorrin-6A/cobalt-precorrin-6A reductase: cobK (OU989_13545).
(10) Cobalt-dihydro-precorrin 6 => Cobalt-precorrin 7. Cobalt-dihydro-precorrin 6 + S-Adenosyl-L-methionine <=> Cobalt-precorrin 7 + S-Adenosyl-L-homocysteine + CO2 (R07774, EC 2.1.1.196). Catalysed by precorrin-6B C5,15-methyltransferase / cobalt-precorrin-6B C5,C15-methyltransferase: cbiE (OU989_13530).
(11) Cobalt-precorrin 7 => Cobalt-precorrin 8. Cobalt-precorrin 7 + S-Adenosyl-L-methionine <=> Cobalt-precorrin 8 + S-Adenosyl-L-homocysteine (R07775, EC 2.1.1.289). Catalysed by precorrin-6B C5,15-methyltransferase / cobalt-precorrin-6B C5,C15-methyltransferase: cbiE.
(12) Cobalt-precorrin 8 <=> Cobyrinate (R05814, EC 5.4.99.60). Catalysed by precorrin-8X/cobalt-precorrin-8 methylmutase: OU989_13540.
(13) Cobyrinate => Cob(II)yrinate a,c diamide. Cobyrinate + 2 L-Glutamine + 2 ATP + 2 H2O <=> Cob(II)yrinate a,c diamide + 2 L-Glutamate + 2 ADP + 2 Orthophosphate (R05815, EC 6.3.5.11). Catalysed by cobyrinic acid a,c-diamide synthase: OU989_13510.

Reaction sequence 5 (genes listed for only part of it)
(1) L-Glutamate => L-Glutamyl-tRNA(Glu). Reaction R05578.
(2) L-Glutamyl-tRNA(Glu) => (S)-4-Amino-5-oxopentanoate. Reaction R04109 (hemA), as in step 1 of reaction sequence 2.
(3) (S)-4-Amino-5-oxopentanoate => 5-Aminolevulinate. Reaction R02272 (hemL, OU989_18995), as in step 2 of reaction sequence 2.
(4) 5-Aminolevulinate => Porphobilinogen. Reaction R00036 (hemB), as in step 3 of reaction sequence 2.
(5) Porphobilinogen => Hydroxymethylbilane. Reaction R00084 (hemC), as in step 4 of reaction sequence 2.
(6) Hydroxymethylbilane => Uroporphyrinogen III. Reaction R03165 (OU989_15750), as in step 5 of reaction sequence 2.
(7) Uroporphyrinogen III => Coproporphyrinogen III. Reaction R03197 (hemE), as in step 6 of reaction sequence 2.
(8) Coproporphyrinogen III => Protoporphyrinogen IX. Coproporphyrinogen III + 2 S-Adenosyl-L-methionine <=> Protoporphyrinogen IX + 2 CO2 + 2 L-Methionine + 2 5'-Deoxyadenosine (R06895, EC 1.3.98.3). Catalysed by oxygen-independent coproporphyrinogen III oxidase: hemW (OU989_15050), OU989_18695.
(9) Protoporphyrinogen IX => Protoporphyrin. Protoporphyrinogen IX + 3 Oxygen <=> Protoporphyrin + 3 Hydrogen peroxide (R03222, EC 1.3.3.4). Catalysed by protoporphyrinogen/coproporphyrinogen III oxidase: hemY, OU989_19700.
(10) Protoporphyrin => Heme. Protoporphyrin + Fe2+ <=> Heme + 2 H+ (R00310, EC 4.98.1.1). Catalysed by protoporphyrin/coproporphyrin ferrochelatase: hemH.

Reaction sequence 6 (genes listed for only part of it)
(1) Uroporphyrinogen III => Precorrin 2. Reaction R03194 (cobA), as in step 6 of reaction sequence 3.
(2) Precorrin 2 => Precorrin 3A. S-Adenosyl-L-methionine + Precorrin 2 <=> S-Adenosyl-L-homocysteine + Precorrin 3A + H+ (R03948, EC 2.1.1.130). Catalysed by precorrin-2/cobalt-factor-2 C20-methyltransferase: cobI.
(3) Precorrin 3A => Precorrin 3B. Reaction R05217.
(4) Precorrin 3B => Precorrin 4. Reaction R05180.
(5) Precorrin 4 => Precorrin 5. S-Adenosyl-L-methionine + Precorrin 4 <=> S-Adenosyl-L-homocysteine + Precorrin 5 (R05181, EC 2.1.1.133). Catalysed by precorrin-4/cobalt-precorrin-4 C11-methyltransferase: cobM.
(6) Precorrin 5 => Precorrin 6X. Reaction R05219.
(7) Precorrin 6X => Precorrin 6Y. Precorrin 6Y + NADP+ <=> Precorrin 6X + NADPH + H+ (R05150, EC 1.3.1.54). Catalysed by precorrin-6A/cobalt-precorrin-6A reductase: cobK.
(8) Precorrin 6Y => Precorrin 8X. 2 S-Adenosyl-L-methionine + Precorrin 6Y <=> 2 S-Adenosyl-L-homocysteine + Precorrin 8X + CO2 (R05149, EC 2.1.1.132). Catalysed by precorrin-6B C5,15-methyltransferase / cobalt-precorrin-6B C5,C15-methyltransferase: cbiE.
(9) Precorrin 8X <=> Hydrogenobyrinate (R05177, EC 5.4.99.61). Catalysed by precorrin-8X/cobalt-precorrin-8 methylmutase: OU989_13540.
(10) Hydrogenobyrinate => Hydrogenobyrinate a,c diamide. Hydrogenobyrinate + 2 L-Glutamine + 2 ATP + 2 H2O <=> Hydrogenobyrinate a,c diamide + 2 Orthophosphate + 2 L-Glutamate + 2 ADP (R05224, EC 6.3.5.9). Catalysed by cobyrinic acid a,c-diamide synthase: OU989_13510.
(11) Hydrogenobyrinate a,c diamide => Cob(II)yrinate a,c diamide. Reaction R05227.

Further reactions
* Cob(I)yrinate a,c diamide => Adenosyl cobyrinate a,c diamide. Cob(I)yrinate a,c diamide + ATP <=> Adenosyl cobyrinate a,c diamide + Triphosphate (R05220, EC 2.5.1.17). Catalysed by cob(I)alamin adenosyltransferase: OU989_02405, OU989_20520; cob(I)alamin adenosyltransferase: OU989_13490.
* Uroporphyrinogen I => Coproporphyrinogen I. Uroporphyrinogen I <=> Coproporphyrinogen I + 4 CO2 (R04972, EC 4.1.1.37). Catalysed by uroporphyrinogen decarboxylase: hemE.
* Heme => Heme O. Heme + H2O + trans,trans-Farnesyl diphosphate <=> Heme O + Diphosphate (R07411, EC 2.5.1.141). Catalysed by heme o synthase: cyoE (OU989_04005), cyoE (OU989_14715).
* Heme O => Heme A. Heme O + H2O + 2 Acceptor <=> Heme A + 2 Reduced acceptor (R07412, EC 1.17.99.9). Catalysed by heme a synthase: OU989_04000.
* Heme => 5-Oxo-delta-bilirubin + Fe2+. Heme + 5 Reduced acceptor + 4 Oxygen <=> 5-Oxo-delta-bilirubin + Fe2+ + Formaldehyde + 5 Acceptor + 4 H2O (R10468, EC 1.14.99.48). Catalysed by heme oxygenase (staphylobilin-producing): OU989_20350, OU989_21955.
* Heme => Biliverdin-IX-delta + Fe2+. Heme + 3 Reduced acceptor + 3 Oxygen <=> Biliverdin-IX-delta + CO + Fe2+ + 3 Acceptor + 3 H2O (R11816, EC 1.14.99.58). Catalysed by heme oxygenase (biliverdin-IX-beta and delta-forming): OU989_05005.
* Heme => Biliverdin-IX-beta + Fe2+. Heme + 3 Reduced acceptor + 3 Oxygen <=> Biliverdin-IX-beta + CO + Fe2+ + 3 Acceptor + 3 H2O (R11817, EC 1.14.99.58). Catalysed by heme oxygenase (biliverdin-IX-beta and delta-forming): OU989_05005.
* Cob(I)alamin => Cobamide coenzyme. ATP + Cob(I)alamin <=> Triphosphate + Cobamide coenzyme (R01492, EC 2.5.1.17). Catalysed by cob(I)alamin adenosyltransferase: OU989_02405, OU989_20520; cob(I)alamin adenosyltransferase: OU989_13490.
* L-Threonine O-3-phosphate => D-1-Aminopropan-2-ol O-phosphate. L-Threonine O-3-phosphate <=> D-1-Aminopropan-2-ol O-phosphate + CO2 (R06530, EC 4.1.1.81). Catalysed by threonine-phosphate decarboxylase: OU989_09065.
* Cobinamide => Adenosyl cobinamide. ATP + Cobinamide <=> Triphosphate + Adenosyl cobinamide (R07268, EC 2.5.1.17). Catalysed by cob(I)alamin adenosyltransferase: OU989_02405, OU989_20520; cob(I)alamin adenosyltransferase: OU989_13490.

Name of this pathway: Porphyrin metabolism - Lysinibacillus irui
KEGG pathway liu00860
Class: Metabolism > Metabolism of cofactors and vitamins

Modules complete in this genome
* Cobalamin biosynthesis, cobyrinate a,c-diamide => cobalamin (M00122)
* Siroheme biosynthesis, glutamyl-tRNA => siroheme (M00846)
* Heme biosynthesis, bacteria, glutamyl-tRNA => coproporphyrin III => heme (M00926)
